Pathway: Basal transcription factors - Alternaria alternata
KEGG pathway aalt03022
Organism: Alternaria alternata (Eukaryotes > Fungi > Ascomycetes > Dothideomycetes)
Derived from the reference map by orthology, which does not show that the pathway is active here.
Class: Genetic Information Processing > Transcription

Genes:
  CC77DRAFT_803621: hypothetical protein [K03122]
  CC77DRAFT_1020646: transcription initiation factor IIA, gamma subunit [K03123]
  CC77DRAFT_1024144: transcription initiation factor-like protein iib [K03124]
  CC77DRAFT_945774: TBP-domain-containing protein [K03120]
  CC77DRAFT_928496: hypothetical protein [K23358; EC 2.3.1.48]
  CC77DRAFT_1019570: hypothetical protein [K03128]
  CC77DRAFT_1024435: transcription initiation factor TFIID subunit 7 [K03132]
  CC77DRAFT_1029066: hypothetical protein [K14649]
  CC77DRAFT_945636: hypothetical protein [K14650]
  CC77DRAFT_1019317: transcription initiation factor IID, TAF10 subunit [K03134]
  CC77DRAFT_1016787: WD40 repeat-like protein [K03130]
  CC77DRAFT_947854: hypothetical protein [K03126]
  CC77DRAFT_729787: TAF-domain-containing protein [K03131]
  CC77DRAFT_1025111: TFIID-31kDa-domain-containing protein [K03133]
  CC77DRAFT_969378: SAS complex, SAS5 subunit/transcription initiation factor IID, subunit 14 [K03140]
  CC77DRAFT_1018170: TAFII28-domain-containing protein [K03135]
  CC77DRAFT_974775: TFIID-18kDa-domain-containing protein [K03127]
  CC77DRAFT_1057555: hypothetical protein [K14651]
  CC77DRAFT_925691: hypothetical protein [K03136]
  CC77DRAFT_1021816: transcription initiation factor IIE, beta subunit [K03137]
  CC77DRAFT_1017308: hypothetical protein [K03138]
  CC77DRAFT_1019584: transcription initiation factor IIF [K03139; EC 5.6.2.-]
  CC77DRAFT_1020544: RNA polymerase II transcription factor [K03141]
  CC77DRAFT_1023146: TFIIH basal transcription factor complex p44 subunit [K03142]
  CC77DRAFT_789112: transcription factor Tfb4 [K03143]
  CC77DRAFT_1024119: transcription factor Tfb2 [K03144]
  CC77DRAFT_568745: TFIIH basal transcription factor complex helicase XPB subunit [K10843; EC 5.6.2.4]
  CC77DRAFT_1018842: DNA repair helicase [K10844; EC 5.6.2.3]
  CC77DRAFT_1062739: hypothetical protein [K10845]
  CC77DRAFT_1020015: kinase-like protein [K02202; EC 2.7.11.22, 2.7.11.23]
  CC77DRAFT_939978: hypothetical protein [K10842]
  CC77DRAFT_990518: cyclin-like protein [K06634]
